A KEGG organism pathway
Organism: Serratia marcescens WW4 (Prokaryotes > Bacteria > Enterobacteria > Serratia)
Projected from a reference pathway through KEGG orthologs, so not all of it need apply to this organism.

Reaction sequence 1:
(1) D-Galactose <=> alpha-D-Galactose (R10619, EC 5.1.3.3). Catalysed by aldose 1-epimerase: galM (SMWW4_v1c12560).
(2) alpha-D-Galactose => alpha-D-Galactose 1-phosphate. ATP + alpha-D-Galactose <=> ADP + alpha-D-Galactose 1-phosphate (R01092, EC 2.7.1.6). Catalysed by galactokinase: galK (SMWW4_v1c12570).
(3) alpha-D-Galactose 1-phosphate + UDP-glucose <=> UDP-alpha-D-galactose + D-Glucose 1-phosphate. UDP-glucose + alpha-D-Galactose 1-phosphate <=> D-Glucose 1-phosphate + UDP-alpha-D-galactose (R00955, EC 2.7.7.12). Catalysed by UDPglucose--hexose-1-phosphate uridylyltransferase: galT (SMWW4_v1c12580).
(4) UDP-alpha-D-galactose <=> UDP-glucose. UDP-glucose <=> UDP-alpha-D-galactose (R00291, EC 5.1.3.2). Catalysed by UDP-glucose 4-epimerase: galE (SMWW4_v1c15820).

Further reactions:
  D-Tagatose 6-phosphate <=> D-Tagatose 1,6-bisphosphate. D-Tagatose 6-phosphate + ATP <=> D-Tagatose 1,6-bisphosphate + ADP (R03236, EC 2.7.1.11). Catalysed by 6-phosphofructokinase 1: pfkA (SMWW4_v1c47380).
  D-Tagatose 1,6-bisphosphate <=> Glycerone phosphate + D-Glyceraldehyde 3-phosphate (R01069, EC 4.1.2.40). Catalysed by tagatose 1,6-diphosphate aldolase GatY/KbaY: gatY (SMWW4_v1c25600); D-tagatose-1,6-bisphosphate aldolase subunit GatZ/KbaZ: kbaZ (SMWW4_v1c39670).
  D-Tagatose 6-phosphate <=> D-Tagatose 1,6-bisphosphate. CTP + D-Tagatose 6-phosphate <=> CDP + D-Tagatose 1,6-bisphosphate (R03237, EC 2.7.1.11). Catalysed by 6-phosphofructokinase 1: pfkA.
  D-Tagatose 6-phosphate <=> D-Tagatose 1,6-bisphosphate. UTP + D-Tagatose 6-phosphate <=> UDP + D-Tagatose 1,6-bisphosphate (R03238, EC 2.7.1.11). Catalysed by 6-phosphofructokinase 1: pfkA.
  D-Tagatose 6-phosphate <=> D-Tagatose 1,6-bisphosphate. ITP + D-Tagatose 6-phosphate <=> IDP + D-Tagatose 1,6-bisphosphate (R03239, EC 2.7.1.11). Catalysed by 6-phosphofructokinase 1: pfkA.
  Lactose => alpha-D-Glucose + D-Galactose. Lactose + H2O <=> alpha-D-Glucose + D-Galactose (R01678, EC 3.2.1.23). Catalysed by beta-galactosidase: SMWW4_v1c32210; evolved beta-galactosidase subunit alpha: ebgA (SMWW4_v1c19850); evolved beta-galactosidase subunit beta: ebgC (SMWW4_v1c19860).
  alpha-D-Glucose <=> alpha-D-Glucose 6-phosphate. ATP + alpha-D-Glucose <=> ADP + alpha-D-Glucose 6-phosphate (R01786, EC 2.7.1.2). Catalysed by glucokinase: glk (SMWW4_v1c35280).
  Galactan => D-Galactose. Galactan + H2O <=> D-Galactose + Galactan (R01105, EC 3.2.1.23). Catalysed by beta-galactosidase: SMWW4_v1c32210.
  Sucrose => D-Glucose + D-Fructose. Sucrose + H2O <=> D-Fructose + D-Glucose (R00801, EC 3.2.1.20, 3.2.1.26). Catalysed by alpha-glucosidase: malZ (SMWW4_v1c10040), SMWW4_v1c37070; beta-fructofuranosidase: SMWW4_v1c21010, SMWW4_v1c41710.
  Raffinose => Melibiose. Raffinose + H2O <=> Melibiose + D-Fructose (R02410, EC 3.2.1.26). Catalysed by beta-fructofuranosidase: SMWW4_v1c21010, SMWW4_v1c41710.
  Stachyose => D-Gal alpha 1->6D-Gal alpha 1->6D-Glucose. Stachyose + H2O <=> D-Gal alpha 1->6D-Gal alpha 1->6D-Glucose + D-Fructose (R03635, EC 3.2.1.26). Catalysed by beta-fructofuranosidase: SMWW4_v1c21010, SMWW4_v1c41710.
  D-Glucose 1-phosphate <=> UDP-glucose. UTP + D-Glucose 1-phosphate <=> Diphosphate + UDP-glucose (R00289, EC 2.7.7.9). Catalysed by UTP--glucose-1-phosphate uridylyltransferase: SMWW4_v1c15650, galF (SMWW4_v1c15660), galU (SMWW4_v1c27220).
  D-Glucose 1-phosphate <=> alpha-D-Glucose 6-phosphate (R00959, EC 5.4.2.2). Catalysed by phosphoglucomutase: pgm (SMWW4_v1c12060).
  N-Acetyl-D-galactosamine => N-Acetyl-D-galactosamine 6-phosphate. N-Acetyl-D-galactosamine + Protein N(pi)-phospho-L-histidine <=> N-Acetyl-D-galactosamine 6-phosphate + Protein histidine (R08366, EC 2.7.1.-). Catalysed by N-acetylgalactosamine PTS system EIIA component: yadI (SMWW4_v1c39630); N-acetylgalactosamine PTS system EIIB component: agaV (SMWW4_v1c39660); N-acetylgalactosamine PTS system EIIC component: agaC (SMWW4_v1c39650); N-acetylgalactosamine PTS system EIID component: agaD (SMWW4_v1c39640).
  D-Galactosamine 6-phosphate => D-Tagatose 6-phosphate. D-Galactosamine 6-phosphate + H2O <=> D-Tagatose 6-phosphate + Ammonia (R08365, EC 3.5.99.-). Catalysed by D-galactosamine 6-phosphate deaminase/isomerase: agaS (SMWW4_v1c25590).
  D-Galactosamine => D-Galactosamine 6-phosphate. D-Galactosamine + Protein N(pi)-phospho-L-histidine <=> D-Galactosamine 6-phosphate + Protein histidine (R08367, EC 2.7.1.-). Catalysed by N-acetylgalactosamine PTS system EIIA component: yadI.

The pathway described above: Galactose metabolism - Serratia marcescens WW4
KEGG pathway smw00052
Class: Metabolism > Carbohydrate metabolism

Modules complete in this genome:
  Galactose degradation, Leloir pathway, galactose => alpha-D-glucose-1P (M00632)
  UDP-Gal biosynthesis, Gal => UDP-Gal (M00554)
